Organism: Aurantimonas endophytica. Proteins placed by automatic annotation (unreviewed entries).

Sub-pathway: N-formimidoyl-L-glutamate from L-histidine
Step 1 of 3: histidine ammonia-lyase (EC 4.3.1.3). Genes: hutH (GGR03_000913, A0A7W6HB08)
  L-histidine = trans-urocanate + NH4(+) [RHEA:21232]
Step 2 of 3: urocanate hydratase (EC 4.2.1.49). Genes: hutU (GGR03_000911, A0A7W6MNI5)
  4-imidazolone-5-propanoate = trans-urocanate + H2O [RHEA:13101]
Step 3 of 3: imidazolonepropionase (EC 3.5.2.7). Genes: hutI (GGR03_000914, A0A7W6HB73)
  4-imidazolone-5-propanoate + H2O = N-formimidoyl-L-glutamate [RHEA:23660]

Pathway: L-histidine degradation into L-glutamate (amino-acid degradation) in Aurantimonas endophytica.
